Organism: Allium sativum
Source: MapMan bin assignment (PLAZA 5.0)

Uridylyltransferase (2):
Asa8G00706, Asa7G00715

Uridylyltransferase (1):
Asa2G05374

MapMan bin: RNA processing > mRNA silencing > miRNA pathway > miRNA uridylation and cytidylation
Identifier: 16.9.2.9
Parent bin: RNA processing > mRNA silencing > miRNA pathway
Child terms with annotated genes: RNA processing > mRNA silencing > miRNA pathway > miRNA uridylation and cytidylation > uridylyltransferase (HESO1) (2); RNA processing > mRNA silencing > miRNA pathway > miRNA uridylation and cytidylation > uridylyltransferase (URT1) (1)
